Clusters of the STRING functional association network
Organism: Oryza nivara

NADH dehydrogenase (ubiquinone) activity, and ubiquinone-6 metabolic process: A0A0E0FPP9, A0A0E0FS07, A0A0E0G134, A0A0E0GER8, A0A0E0GEU7, A0A0E0GP49, A0A0E0GSQ9, A0A0E0GUE8, A0A0E0HGR3, A0A0E0I2Y4
ubiquinone-6 metabolic process, and Mitochondrial electron transport, NADH to ubiquinone: A0A0E0GEU7, A0A0E0GSQ9, A0A0E0GUE8, A0A0E0HGR3, A0A0E0I2Y4
Plastoquinone, and NADH-quinone oxidoreductase, chain 5-like: A0A0E0GR38, A0A0E0HNW3, psaC, ndhK, ndhJ-2
Mixed, incl. Signaling by Hippo, and Peptidyl-serine modification: A0A0E0FFA6, A0A0E0FFD4, A0A0E0FFP9, A0A0E0FFQ0, A0A0E0FG87, A0A0E0FHC3, A0A0E0FKV3, A0A0E0FP96, A0A0E0FVE9, A0A0E0FYH1, A0A0E0G2R4, A0A0E0G370, A0A0E0G3M9, A0A0E0G4E2, A0A0E0G773, A0A0E0G838, A0A0E0GA92, A0A0E0GCA1, A0A0E0GDF7, A0A0E0GFB9, A0A0E0GHV4, A0A0E0GJD1, A0A0E0GKL7, A0A0E0GPP7, A0A0E0GQH7, A0A0E0GRG6, A0A0E0GTI8, A0A0E0H2K7, A0A0E0H4R5, A0A0E0H555, A0A0E0H6K1, A0A0E0H6X4, A0A0E0H6Z9, A0A0E0HBQ1, A0A0E0HDQ9, A0A0E0HGT4, A0A0E0HHN4, A0A0E0HNE0, A0A0E0HPK1, A0A0E0HSW4, A0A0E0I1K5, A0A0E0I1U4, A0A0E0I7K1, A0A0E0IAH2, A0A0E0IBB9, A0A0E0ICM5, A0A0E0ICY4, A0A0E0ILX9, A0A0E0IRG9, A0A0E0IRT2, A0A0E0ITP4, A0A0E0ITY5, A0A0E0IX93, A0A0E0IXZ6, A0A0E0J415, A0A0E0J9H4, A0A0E0JAK4
Quinone: ndhA, ndhG-2, ndhE, ndhD, ndhF
Mixed, incl. Signaling by Hippo, and Protein tyrosine/serine/threonine phosphatase activity: A0A0E0FFA6, A0A0E0FFD4, A0A0E0FFP9, A0A0E0FFQ0, A0A0E0FG87, A0A0E0FHC3, A0A0E0FKV3, A0A0E0FP96, A0A0E0FVE9, A0A0E0G2R4, A0A0E0G3M9, A0A0E0G4E2, A0A0E0G773, A0A0E0GA92, A0A0E0GCA1, A0A0E0GDF7, A0A0E0GJD1, A0A0E0GKL7, A0A0E0GPP7, A0A0E0GQH7, A0A0E0GRG6, A0A0E0H2K7, A0A0E0H4R5, A0A0E0H555, A0A0E0H6K1, A0A0E0H6Z9, A0A0E0HBQ1, A0A0E0HDQ9, A0A0E0HGT4, A0A0E0HHN4, A0A0E0HNE0, A0A0E0HPK1, A0A0E0I1K5, A0A0E0I1U4, A0A0E0I7K1, A0A0E0IAH2, A0A0E0IBB9, A0A0E0ILX9, A0A0E0IRG9, A0A0E0IRT2, A0A0E0ITP4, A0A0E0ITY5, A0A0E0IX93, A0A0E0IXZ6, A0A0E0J415, A0A0E0J9H4, A0A0E0JAK4
Cytochrome complex, and Cytochrome c, class IA/ IB: A0A0E0FHG7, A0A0E0FPG7, A0A0E0FR16, A0A0E0FSV9, A0A0E0FWP5, A0A0E0FYH0, A0A0E0G7G2, A0A0E0GDX3, A0A0E0GHK8, A0A0E0GIX1, A0A0E0GNK3, A0A0E0GUD5, A0A0E0GVC0, A0A0E0GZX0, A0A0E0H040, A0A0E0H184, A0A0E0H2Q3, A0A0E0HC64, A0A0E0HE62, A0A0E0HEM1, A0A0E0HH10, A0A0E0HKX6, A0A0E0HYL0, A0A0E0I460, A0A0E0I950, A0A0E0IA95, A0A0E0IJ77, A0A0E0IM86, A0A0E0IPP3, A0A0E0IYK2
Cytochrome complex: A0A0E0FHG7, A0A0E0FPG7, A0A0E0FR16, A0A0E0FSV9, A0A0E0FYH0, A0A0E0G7G2, A0A0E0GDX3, A0A0E0GIX1, A0A0E0GNK3, A0A0E0GUD5, A0A0E0GVC0, A0A0E0GZX0, A0A0E0H040, A0A0E0H184, A0A0E0H2Q3, A0A0E0HC64, A0A0E0HE62, A0A0E0HKX6, A0A0E0HYL0, A0A0E0I460, A0A0E0I950, A0A0E0IA95, A0A0E0IM86, A0A0E0IYK2
Respiratory chain complex III, and Cytochrome c: A0A0E0FHG7, A0A0E0FR16, A0A0E0FYH0, A0A0E0G7G2, A0A0E0GIX1, A0A0E0GNK3, A0A0E0GVC0, A0A0E0H040, A0A0E0H184, A0A0E0HC64, A0A0E0HE62, A0A0E0HYL0, A0A0E0IA95, A0A0E0IM86
Respiratory chain complex III: A0A0E0FYH0, A0A0E0GVC0, A0A0E0H184, A0A0E0HE62, A0A0E0HYL0
Mixed, incl. Signaling by Hippo, and Protein tyrosine/serine/threonine phosphatase activity: A0A0E0FFP9, A0A0E0FFQ0, A0A0E0FHC3, A0A0E0FKV3, A0A0E0FVE9, A0A0E0G2R4, A0A0E0G4E2, A0A0E0G773, A0A0E0GCA1, A0A0E0GDF7, A0A0E0GJD1, A0A0E0GKL7, A0A0E0GPP7, A0A0E0GQH7, A0A0E0GRG6, A0A0E0H2K7, A0A0E0H4R5, A0A0E0H6K1, A0A0E0H6Z9, A0A0E0HBQ1, A0A0E0HDQ9, A0A0E0HGT4, A0A0E0HHN4, A0A0E0HNE0, A0A0E0HPK1, A0A0E0I1K5, A0A0E0I1U4, A0A0E0I7K1, A0A0E0IAH2, A0A0E0IBB9, A0A0E0ILX9, A0A0E0IRG9, A0A0E0IRT2, A0A0E0ITY5, A0A0E0IX93, A0A0E0IXZ6, A0A0E0J415, A0A0E0J9H4, A0A0E0JAK4
Respiratory chain complex III: A0A0E0FR16, A0A0E0GIX1, A0A0E0H040, A0A0E0HC64, A0A0E0IM86
Respiratory chain complex IV, and Cytochrome b-c1 complex, subunit 6: A0A0E0FPG7, A0A0E0FSV9, A0A0E0GDX3, A0A0E0GUD5, A0A0E0GZX0, A0A0E0H2Q3, A0A0E0HKX6, A0A0E0I460, A0A0E0I950, A0A0E0IYK2
Mixed, incl. Signaling by Hippo, and Protein tyrosine/serine/threonine phosphatase activity: A0A0E0FFP9, A0A0E0FFQ0, A0A0E0FHC3, A0A0E0FVE9, A0A0E0G4E2, A0A0E0GCA1, A0A0E0GDF7, A0A0E0GJD1, A0A0E0GKL7, A0A0E0GQH7, A0A0E0GRG6, A0A0E0H2K7, A0A0E0H6K1, A0A0E0H6Z9, A0A0E0HBQ1, A0A0E0HDQ9, A0A0E0HGT4, A0A0E0HNE0, A0A0E0HPK1, A0A0E0I1K5, A0A0E0I1U4, A0A0E0I7K1, A0A0E0IAH2, A0A0E0IBB9, A0A0E0ILX9, A0A0E0IRG9, A0A0E0IRT2, A0A0E0ITY5, A0A0E0IX93, A0A0E0IXZ6, A0A0E0J415, A0A0E0J9H4, A0A0E0JAK4
Mitochondrial respiratory chain complex IV, and Cytochrome b-c1 complex, subunit 6: A0A0E0FPG7, A0A0E0GUD5, A0A0E0H2Q3, A0A0E0I950, A0A0E0IYK2
Mixed, incl. Signaling by Hippo, and Protein tyrosine/serine/threonine phosphatase activity: A0A0E0FFP9, A0A0E0FFQ0, A0A0E0FHC3, A0A0E0G4E2, A0A0E0GCA1, A0A0E0GJD1, A0A0E0GKL7, A0A0E0GQH7, A0A0E0GRG6, A0A0E0H2K7, A0A0E0H6K1, A0A0E0HBQ1, A0A0E0HGT4, A0A0E0HNE0, A0A0E0HPK1, A0A0E0I1U4, A0A0E0I7K1, A0A0E0IBB9, A0A0E0ILX9, A0A0E0IRT2, A0A0E0ITY5, A0A0E0IX93, A0A0E0IXZ6, A0A0E0J415, A0A0E0J9H4, A0A0E0JAK4
Mixed, incl. Signaling by Hippo, and Extension to Ser/Thr-type protein kinases: A0A0E0FFP9, A0A0E0FFQ0, A0A0E0FHC3, A0A0E0GCA1, A0A0E0GJD1, A0A0E0GQH7, A0A0E0GRG6, A0A0E0H2K7, A0A0E0H6K1, A0A0E0HBQ1, A0A0E0HGT4, A0A0E0HNE0, A0A0E0HPK1, A0A0E0I1U4, A0A0E0I7K1, A0A0E0IRT2, A0A0E0ITY5, A0A0E0IX93, A0A0E0J415, A0A0E0J9H4
Uncharacterized protein At4g37920-like, and Respiratory-chain NADH dehydrogenase, 49 Kd subunit: A0A0E0G133, A0A0E0HXW2, A0A0E0I3F4, A0A0E0IA59, A0A0E0J0Z2, ndhB2
Mixed, incl. Signaling by Hippo, and Regulation of MAP kinase activity: A0A0E0FFP9, A0A0E0GCA1, A0A0E0GQH7, A0A0E0GRG6, A0A0E0H6K1, A0A0E0HBQ1, A0A0E0HNE0, A0A0E0HPK1, A0A0E0I1U4, A0A0E0I7K1, A0A0E0IRT2, A0A0E0J9H4
NADH dehydrogenase complex, and Gamma carbonic anhydrase-like: A0A0E0FTI7, A0A0E0FXA6, A0A0E0G8F0, A0A0E0G9E1, A0A0E0GFN3, A0A0E0H8V9, A0A0E0HHK2, A0A0E0HLP8, A0A0E0IFQ2, A0A0E0IFS7, A0A0E0IH90, A0A0E0IMB5, A0A0E0INL6, A0A0E0IRB2, A0A0E0IW91
NADH dehydrogenase complex, and Gamma carbonic anhydrase-like: A0A0E0FTI7, A0A0E0G9E1, A0A0E0H8V9, A0A0E0HHK2, A0A0E0IFS7, A0A0E0IH90, A0A0E0IMB5, A0A0E0INL6, A0A0E0IRB2, A0A0E0IW91
NADH dehydrogenase complex: A0A0E0FTI7, A0A0E0G9E1, A0A0E0H8V9, A0A0E0HHK2, A0A0E0INL6
Mixed, incl. MTH938-like superfamily, and Protein arginine methyltransferase NDUFAF7: A0A0E0FJY9, A0A0E0FNS1, A0A0E0FSK6, A0A0E0HZR5, A0A0E0IHS2, A0A0E0IWS8
Extension to Ser/Thr-type protein kinases, and Mob1/phocein family: A0A0E0FFQ0, A0A0E0FHC3, A0A0E0GJD1, A0A0E0ITY5, A0A0E0J415
RPM1-interacting protein 4/NOI4, and ADP binding: A0A0E0FGQ7, A0A0E0FU65, A0A0E0FUA5, A0A0E0G701, A0A0E0GIQ8, A0A0E0GIQ9, A0A0E0GWI1, A0A0E0GX77, A0A0E0H1Z5, A0A0E0H353, A0A0E0HTW6, A0A0E0HV09, A0A0E0I449, A0A0E0IC15, A0A0E0IE68, A0A0E0IEV1, A0A0E0IJ87, A0A0E0IZ00, A0A0E0IZ03, A0A0E0J3G1, A0A0E0J3R7, A0A0E0J7W5, A0A0E0JAZ4
RPM1-interacting protein 4/NOI4, and ADP binding: A0A0E0FGQ7, A0A0E0FU65, A0A0E0FUA5, A0A0E0G701, A0A0E0GIQ9, A0A0E0GWI1, A0A0E0H1Z5, A0A0E0H353, A0A0E0HTW6, A0A0E0HV09, A0A0E0IE68, A0A0E0IEV1, A0A0E0IJ87, A0A0E0IZ00, A0A0E0IZ03, A0A0E0J3G1, A0A0E0J3R7, A0A0E0J7W5
RPM1-interacting protein 4/NOI4, and ADP binding: A0A0E0FUA5, A0A0E0G701, A0A0E0GIQ9, A0A0E0GWI1, A0A0E0H1Z5, A0A0E0H353, A0A0E0HTW6, A0A0E0HV09, A0A0E0IEV1, A0A0E0IJ87, A0A0E0IZ03, A0A0E0J3G1, A0A0E0J7W5
Cleavage site for pathogenic type III effector avirulence factor Avr, and ADP binding: A0A0E0FUA5, A0A0E0GWI1, A0A0E0H353, A0A0E0HV09, A0A0E0IEV1
Cleavage site for pathogenic type III effector avirulence factor Avr, and ADP binding: A0A0E0G701, A0A0E0GIQ9, A0A0E0IZ03, A0A0E0J3G1, A0A0E0J7W5
ADP binding, and Apoptotic protease-activating factors, helical domain: A0A0E0GIQ8, A0A0E0GX77, A0A0E0I449, A0A0E0IC15, A0A0E0JAZ4
Receptor-like protein kinase ANXUR1-like, and Germin, manganese binding site: A0A0E0FGG3, A0A0E0GS85, A0A0E0HQ96, A0A0E0I7R3, A0A0E0I800
Alpha/beta hydrolase fold-3, and Flavin monooxygenase-like: A0A0E0FLI1, A0A0E0FPR3, A0A0E0FPR4, A0A0E0FSR0, A0A0E0FUR0, A0A0E0FX68, A0A0E0G4T6, A0A0E0G8U9, A0A0E0GDM2, A0A0E0GHS0, A0A0E0GJU0, A0A0E0GN45, A0A0E0GPM1, A0A0E0GUQ4, A0A0E0GUQ5, A0A0E0HED6, A0A0E0HMB2, A0A0E0HMC9, A0A0E0HMD0, A0A0E0HMN1, A0A0E0HMN2, A0A0E0HPI1, A0A0E0HRV4, A0A0E0HWY3, A0A0E0HWY4, A0A0E0HWY8, A0A0E0HWY9, A0A0E0I173, A0A0E0I2G7, A0A0E0I3H7, A0A0E0I4T7, A0A0E0I4T8, A0A0E0I4T9, A0A0E0IDB1, A0A0E0IDB4, A0A0E0IDB5, A0A0E0IDB6, A0A0E0IE45, A0A0E0IFG5, A0A0E0IK02, A0A0E0ILT8, A0A0E0ILU4, A0A0E0IN88, A0A0E0IN90, A0A0E0IN96, A0A0E0ITS1, A0A0E0IU25, A0A0E0IU26, A0A0E0IWA7, A0A0E0IWB4, A0A0E0IY37, A0A0E0IZG1, A0A0E0J043, A0A0E0J045, A0A0E0J048, A0A0E0J190, A0A0E0J9M7
Alpha/beta hydrolase fold-3, and Flavin monooxygenase-like: A0A0E0FLI1, A0A0E0FPR3, A0A0E0FPR4, A0A0E0FSR0, A0A0E0FUR0, A0A0E0FX68, A0A0E0G4T6, A0A0E0G8U9, A0A0E0GDM2, A0A0E0GHS0, A0A0E0GJU0, A0A0E0GN45, A0A0E0GPM1, A0A0E0GUQ4, A0A0E0GUQ5, A0A0E0HED6, A0A0E0HMB2, A0A0E0HMC9, A0A0E0HMD0, A0A0E0HMN1, A0A0E0HMN2, A0A0E0HPI1, A0A0E0HRV4, A0A0E0HWY4, A0A0E0HWY8, A0A0E0HWY9, A0A0E0I2G7, A0A0E0I3H7, A0A0E0I4T7, A0A0E0I4T8, A0A0E0I4T9, A0A0E0IDB1, A0A0E0IDB4, A0A0E0IDB5, A0A0E0IDB6, A0A0E0IE45, A0A0E0ILT8, A0A0E0IN88, A0A0E0IN90, A0A0E0IN96, A0A0E0ITS1, A0A0E0IU25, A0A0E0IU26, A0A0E0IWA7, A0A0E0IWB4, A0A0E0IY37, A0A0E0IZG1, A0A0E0J043, A0A0E0J045, A0A0E0J048, A0A0E0J190, A0A0E0J9M7
Alpha/beta hydrolase fold-3, and Flavin monooxygenase FMO: A0A0E0FLI1, A0A0E0FPR3, A0A0E0FSR0, A0A0E0FUR0, A0A0E0FX68, A0A0E0G4T6, A0A0E0G8U9, A0A0E0GDM2, A0A0E0GHS0, A0A0E0GJU0, A0A0E0GN45, A0A0E0GPM1, A0A0E0GUQ4, A0A0E0HED6, A0A0E0HMD0, A0A0E0HMN1, A0A0E0HMN2, A0A0E0HPI1, A0A0E0HRV4, A0A0E0HWY4, A0A0E0HWY8, A0A0E0HWY9, A0A0E0I2G7, A0A0E0I3H7, A0A0E0I4T7, A0A0E0I4T8, A0A0E0I4T9, A0A0E0IDB1, A0A0E0IDB4, A0A0E0IDB6, A0A0E0IE45, A0A0E0ILT8, A0A0E0IN88, A0A0E0IN90, A0A0E0IN96, A0A0E0ITS1, A0A0E0IU25, A0A0E0IU26, A0A0E0IWA7, A0A0E0IWB4, A0A0E0IY37, A0A0E0IZG1, A0A0E0J043, A0A0E0J045, A0A0E0J048, A0A0E0J190, A0A0E0J9M7
Flavin monooxygenase-like, and Alpha/beta hydrolase fold: A0A0E0FLI1, A0A0E0FPR3, A0A0E0FSR0, A0A0E0FUR0, A0A0E0FX68, A0A0E0G4T6, A0A0E0G8U9, A0A0E0GDM2, A0A0E0GHS0, A0A0E0GJU0, A0A0E0GN45, A0A0E0GUQ4, A0A0E0HMD0, A0A0E0HMN1, A0A0E0HMN2, A0A0E0HPI1, A0A0E0HRV4, A0A0E0HWY4, A0A0E0HWY8, A0A0E0HWY9, A0A0E0I2G7, A0A0E0I3H7, A0A0E0I4T7, A0A0E0I4T9, A0A0E0IDB4, A0A0E0IE45, A0A0E0ILT8, A0A0E0IN88, A0A0E0IN90, A0A0E0IN96, A0A0E0ITS1, A0A0E0IU25, A0A0E0IU26, A0A0E0IWA7, A0A0E0IWB4, A0A0E0IY37, A0A0E0IZG1, A0A0E0J043, A0A0E0J045, A0A0E0J048, A0A0E0J9M7
Flavin monooxygenase FMO, and Alpha/beta hydrolase fold-3: A0A0E0FLI1, A0A0E0FX68, A0A0E0G4T6, A0A0E0G8U9, A0A0E0GDM2, A0A0E0GHS0, A0A0E0GJU0, A0A0E0GN45, A0A0E0GUQ4, A0A0E0HMD0, A0A0E0HMN1, A0A0E0HMN2, A0A0E0HPI1, A0A0E0HRV4, A0A0E0HWY4, A0A0E0HWY8, A0A0E0HWY9, A0A0E0I2G7, A0A0E0I3H7, A0A0E0I4T7, A0A0E0I4T9, A0A0E0IDB4, A0A0E0IE45, A0A0E0ILT8, A0A0E0IN88, A0A0E0IN90, A0A0E0ITS1, A0A0E0IU25, A0A0E0IU26, A0A0E0IWA7, A0A0E0IWB4, A0A0E0IZG1, A0A0E0J043, A0A0E0J045, A0A0E0J9M7
Flavin monooxygenase-like, and Alpha/beta hydrolase fold: A0A0E0FLI1, A0A0E0FX68, A0A0E0G8U9, A0A0E0GDM2, A0A0E0GHS0, A0A0E0GJU0, A0A0E0GN45, A0A0E0HMD0, A0A0E0HMN1, A0A0E0HPI1, A0A0E0HRV4, A0A0E0HWY4, A0A0E0HWY8, A0A0E0HWY9, A0A0E0I3H7, A0A0E0I4T9, A0A0E0IDB4, A0A0E0IE45, A0A0E0ILT8, A0A0E0IN88, A0A0E0IN90, A0A0E0ITS1, A0A0E0IU25, A0A0E0IZG1, A0A0E0J045, A0A0E0J9M7
Flavin monooxygenase-like, and Alpha/beta hydrolase fold: A0A0E0FLI1, A0A0E0FX68, A0A0E0G8U9, A0A0E0GDM2, A0A0E0GHS0, A0A0E0GJU0, A0A0E0HMD0, A0A0E0HPI1, A0A0E0HRV4, A0A0E0HWY4, A0A0E0HWY8, A0A0E0HWY9, A0A0E0I3H7, A0A0E0IDB4, A0A0E0IE45, A0A0E0ILT8, A0A0E0IN88, A0A0E0IU25, A0A0E0IZG1, A0A0E0J9M7
Flavin monooxygenase-like, and Alpha/beta hydrolase fold: A0A0E0FLI1, A0A0E0GDM2, A0A0E0GHS0, A0A0E0GJU0, A0A0E0HMD0, A0A0E0HRV4, A0A0E0HWY8, A0A0E0HWY9, A0A0E0I3H7, A0A0E0IDB4, A0A0E0IE45, A0A0E0IN88, A0A0E0J9M7
Mixed, incl. Lipase, GDXG, putative histidine active site, and Flavin-binding monooxygenase-like: A0A0E0FLI1, A0A0E0GDM2, A0A0E0GHS0, A0A0E0HWY9, A0A0E0I3H7, A0A0E0IN88, A0A0E0J9M7
